A KEGG organism pathway
Organism: Lachnospiraceae bacterium KM106-2 (Prokaryotes > Bacteria > Clostridia > unclassified Lachnospiraceae)
Projected from a reference pathway through KEGG orthologs, so not all of it need apply to this organism.

Reaction sequence 1:
(1) 5-(2-Hydroxyethyl)-4-methylthiazole => 4-Methyl-5-(2-phosphooxyethyl)thiazole. ATP + 5-(2-Hydroxyethyl)-4-methylthiazole <=> ADP + 4-Methyl-5-(2-phosphooxyethyl)thiazole (R04448, EC 2.7.1.50). Catalysed by hydroxyethylthiazole kinase: lbkm_1490.
(2) New starting compound: 4-Amino-5-hydroxymethyl-2-methylpyrimidine => 4-Amino-2-methyl-5-(phosphooxymethyl)pyrimidine. ATP + 4-Amino-5-hydroxymethyl-2-methylpyrimidine <=> ADP + 4-Amino-2-methyl-5-(phosphooxymethyl)pyrimidine (R03471, EC 2.7.1.49). Catalysed by hydroxymethylpyrimidine/phosphomethylpyrimidine kinase: lbkm_1488.
(3) 4-Amino-2-methyl-5-(phosphooxymethyl)pyrimidine => 4-Amino-5-hydroxymethyl-2-methylpyrimidine diphosphate. ATP + 4-Amino-2-methyl-5-(phosphooxymethyl)pyrimidine <=> ADP + 4-Amino-5-hydroxymethyl-2-methylpyrimidine diphosphate (R04509, EC 2.7.4.7). Catalysed by hydroxymethylpyrimidine/phosphomethylpyrimidine kinase: lbkm_1488.
(4) 4-Amino-5-hydroxymethyl-2-methylpyrimidine diphosphate + 4-Methyl-5-(2-phosphooxyethyl)thiazole => Thiamin monophosphate. 4-Amino-5-hydroxymethyl-2-methylpyrimidine diphosphate + 4-Methyl-5-(2-phosphooxyethyl)thiazole <=> Diphosphate + Thiamin monophosphate (R03223, EC 2.5.1.3). Catalysed by thiamine-phosphate pyrophosphorylase: lbkm_1489.

Reaction sequence 2 (genes listed for only part of it):
(1) Sulfur-carrier protein => Adenylyl-[sulfur-carrier protein]. Reaction R07459. No gene is listed for this step.
(2) Adenylyl-[sulfur-carrier protein] => Thiocarboxy-[sulfur-carrier protein]. [Enzyme]-S-sulfanylcysteine + Adenylyl-[sulfur-carrier protein] + Reduced acceptor <=> AMP + Thiocarboxy-[sulfur-carrier protein] + [Enzyme]-cysteine + Acceptor (R07461, EC 2.8.1.4). Catalysed by tRNA uracil 4-sulfurtransferase: lbkm_1960.
(3) New starting compound: L-Tyrosine => Iminoglycine. L-Tyrosine + S-Adenosyl-L-methionine + Reduced acceptor <=> Iminoglycine + 4-Cresol + 5'-Deoxyadenosine + L-Methionine + Acceptor (R10246, EC 4.1.99.19). Catalysed by 2-iminoacetate synthase: lbkm_3891.
(4) 1-Deoxy-D-xylulose 5-phosphate + Iminoglycine + Thiocarboxy-[sulfur-carrier protein] => 2-[(2R,5Z)-2-Carboxy-4-methylthiazol-5(2H)-ylidene]ethyl phosphate. Reaction R10247. No gene is listed for this step.
(5) 2-[(2R,5Z)-2-Carboxy-4-methylthiazol-5(2H)-ylidene]ethyl phosphate => 2-(2-Carboxy-4-methylthiazol-5-yl)ethyl phosphate. Reaction R09977. No gene is listed for this step.
(6) New starting compound: Aminoimidazole ribotide => 4-Amino-2-methyl-5-(phosphooxymethyl)pyrimidine. Aminoimidazole ribotide + S-Adenosyl-L-methionine <=> 4-Amino-2-methyl-5-(phosphooxymethyl)pyrimidine + 5'-Deoxyadenosine + L-Methionine + Formate + CO (R03472, EC 4.1.99.17). Catalysed by phosphomethylpyrimidine synthase: lbkm_3685.
(7) 4-Amino-2-methyl-5-(phosphooxymethyl)pyrimidine => 4-Amino-5-hydroxymethyl-2-methylpyrimidine diphosphate. Reaction R04509 (lbkm_1488), as in step 3 of reaction sequence 1.
(8) 4-Amino-5-hydroxymethyl-2-methylpyrimidine diphosphate + 2-(2-Carboxy-4-methylthiazol-5-yl)ethyl phosphate => Thiamin monophosphate. 4-Amino-5-hydroxymethyl-2-methylpyrimidine diphosphate + 2-(2-Carboxy-4-methylthiazol-5-yl)ethyl phosphate <=> Thiamin monophosphate + Diphosphate + CO2 (R10712, EC 2.5.1.3). Catalysed by thiamine-phosphate pyrophosphorylase: lbkm_1489.
(9) Thiamin monophosphate => Thiamin diphosphate. Reaction R00617. No gene is listed for this step.

Further reactions:
  Thiamin monophosphate => Thiamine. Thiamin monophosphate + H2O <=> Thiamine + Orthophosphate (R02135, EC 3.1.3.100). Catalysed by ribosome biogenesis GTPase / thiamine phosphate phosphatase: lbkm_1707, lbkm_3107.
  Thiamine => Thiamin diphosphate. ATP + Thiamine <=> AMP + Thiamin diphosphate (R00619, EC 2.7.6.2). Catalysed by thiamine pyrophosphokinase: lbkm_1704.
  Thiamin diphosphate => Thiamin monophosphate. Thiamin diphosphate + H2O <=> Thiamin monophosphate + Orthophosphate (R00615, EC 3.6.1.-). Catalysed by ribosome biogenesis GTPase / thiamine phosphate phosphatase: lbkm_1707, lbkm_3107.
  Thiamin diphosphate => Thiamin triphosphate. Thiamin diphosphate + ADP <=> Thiamin triphosphate + AMP (R11319, EC 2.7.4.3). Catalysed by adenylate kinase: lbkm_3139.
  D-Glyceraldehyde 3-phosphate + Pyruvate => 1-Deoxy-D-xylulose 5-phosphate. Pyruvate + D-Glyceraldehyde 3-phosphate <=> 1-Deoxy-D-xylulose 5-phosphate + CO2 (R05636, EC 2.2.1.7). Catalysed by 1-deoxy-D-xylulose-5-phosphate synthase: lbkm_0596, lbkm_1344, lbkm_2232.
  [Enzyme]-cysteine + L-Cysteine => [Enzyme]-S-sulfanylcysteine. [Enzyme]-cysteine + L-Cysteine <=> [Enzyme]-S-sulfanylcysteine + L-Alanine (R07460, EC 2.8.1.7). Catalysed by cysteine desulfurase: lbkm_1748, lbkm_1961, lbkm_2754.

Name of this pathway: Thiamine metabolism - Lachnospiraceae bacterium KM106-2
KEGG pathway lbx00730
Class: Metabolism > Metabolism of cofactors and vitamins

Modules complete in this genome:
  Thiamine salvage pathway, HMP/HET => TMP (M00899)
